# Arginine biosynthesis - Malus domestica (apple)
KEGG pathway mdm00220
Organism: Malus domestica (apple) (Eukaryotes > Plants > Eudicots > Rose family)
Derived from the reference map by orthology, which does not show that the pathway is active here.
Class: Metabolism > Amino acid metabolism

## Ornithine biosynthesis, glutamate => ornithine (module M00028, complete in this genome)
(1) L-Glutamate => N-Acetyl-L-glutamate. Reaction R00259. No gene is listed for this step.
(2) N-Acetyl-L-glutamate => N-Acetyl-L-glutamate 5-phosphate. ATP + N-Acetyl-L-glutamate <=> ADP + N-Acetyl-L-glutamate 5-phosphate (R02649, EC 2.7.2.8). Catalysed by acetylglutamate kinase: 103410829.
(3) N-Acetyl-L-glutamate 5-phosphate => N-Acetyl-L-glutamate 5-semialdehyde. Reaction R03443. No gene is listed for this step.
(4) N-Acetyl-L-glutamate 5-semialdehyde => N-Acetylornithine. N-Acetylornithine + 2-Oxoglutarate <=> N-Acetyl-L-glutamate 5-semialdehyde + L-Glutamate (R02283, EC 2.6.1.11). Catalysed by acetylornithine aminotransferase: 103435413, 103445805, 103453392.
(5) N-Acetylornithine => L-Ornithine. N-Acetylornithine + H2O <=> Acetate + L-Ornithine (R00669, EC 3.5.1.14). Catalysed by aminoacylase: 103440917, 103440951, 103445495.

## Arginine biosynthesis, ornithine => arginine (module M00844, complete in this genome)
(1) Carbamoyl phosphate + L-Ornithine => L-Citrulline. Carbamoyl phosphate + L-Ornithine <=> Orthophosphate + L-Citrulline (R01398, EC 2.1.3.3). Catalysed by ornithine carbamoyltransferase: 103428642.
(2) L-Citrulline + L-Aspartate => N-(L-Arginino)succinate. ATP + L-Citrulline + L-Aspartate <=> AMP + Diphosphate + N-(L-Arginino)succinate (R01954, EC 6.3.4.5). Catalysed by argininosuccinate synthase: 103408759, 103431134.
(3) N-(L-Arginino)succinate => L-Arginine + Fumarate. N-(L-Arginino)succinate <=> Fumarate + L-Arginine (R01086, EC 4.3.2.1). Catalysed by argininosuccinate lyase: 103449331.

## Ornithine-ammonia cycle (module M00978, partly present)
(1) Ammonia => L-Glutamine. ATP + L-Glutamate + Ammonia <=> ADP + Orthophosphate + L-Glutamine (R00253, EC 6.3.1.2). Catalysed by glutamine synthetase: 103403399, 103414194, 103417448, 103421902, 103425668, 103453050, 114821104.
(2) L-Glutamine => Carbamoyl phosphate. 2 ATP + L-Glutamine + HCO3- + H2O <=> 2 ADP + Orthophosphate + L-Glutamate + Carbamoyl phosphate (R00575, EC 6.3.5.5). Catalysed by carbamoyl-phosphate synthase large subunit: 103422012, 114819522.
(3) Carbamoyl phosphate => L-Citrulline. Reaction R01398 (103428642), as in step 1 of module M00844.
(4) L-Citrulline => N-(L-Arginino)succinate. Reaction R01954 (103408759, 103431134), as in step 2 of module M00844.
(5) N-(L-Arginino)succinate => L-Arginine. Reaction R01086 (103449331), as in step 3 of module M00844.
(6) L-Arginine => CO2 + Ammonia. Reaction R13308. No gene is listed for this step.

## Further reactions
  L-Arginine => L-Ornithine + Urea. L-Arginine + H2O <=> L-Ornithine + Urea (R00551, EC 3.5.3.1). Catalysed by arginase: 103436082.
  L-Glutamate <=> Ammonia. L-Glutamate + NAD+ + H2O <=> 2-Oxoglutarate + Ammonia + NADH + H+ (R00243, EC 1.4.1.3). Catalysed by glutamate dehydrogenase (NAD(P)+): 103438445, 103449307, 103453876, 114819179, 114824344.
  L-Glutamate <=> Ammonia. L-Glutamate + NADP+ + H2O <=> 2-Oxoglutarate + Ammonia + NADPH + H+ (R00248, EC 1.4.1.3). Catalysed by glutamate dehydrogenase (NAD(P)+): 103438445, 103449307, 103453876, 114819179, 114824344.
  L-Glutamine => Ammonia. L-Glutamine + H2O <=> L-Glutamate + Ammonia (R00256, EC 6.3.5.5). Catalysed by carbamoyl-phosphate synthase large subunit: 103422012, 114819522.
  Urea => Ammonia + HCO3-. Urea + 2 H2O <=> HCO3- + 2 Ammonia (R13420, EC 3.5.1.5). Catalysed by urease: 103452120.
  2-Oxoglutarate => L-Glutamate. L-Alanine + 2-Oxoglutarate <=> Pyruvate + L-Glutamate (R00258, EC 2.6.1.2). Catalysed by alanine transaminase: 103443626; glutamate--glyoxylate aminotransferase: 103403075, 103452041.
  2-Oxoglutarate => L-Glutamate. L-Aspartate + 2-Oxoglutarate <=> Oxaloacetate + L-Glutamate (R00355, EC 2.6.1.1). Catalysed by aspartate aminotransferase, chloroplastic: 103440751; aspartate aminotransferase, cytoplasmic: 103410741, 103415469, 103441178; aspartate aminotransferase, mitochondrial: 103405859.

## Modules complete in this genome
  Ornithine biosynthesis, glutamate => ornithine (M00028)
  Arginine biosynthesis, ornithine => arginine (M00844)
